Tetrahydrofolate interconversion in Pediococcus argentinicus

Class: One-carbon metabolism. Proteins placed by automatic annotation (unreviewed entries).

Member: glycine hydroxymethyltransferase (EC 2.1.2.1). Genes: glyA (IV88_GL001086, A0A0R2NAE4)
  (6R)-5,10-methylene-5,6,7,8-tetrahydrofolate + glycine + H2O = (6S)-5,6,7,8-tetrahydrofolate + L-serine [RHEA:15481]
Member: methylenetetrahydrofolate reductase (NADH) (EC 1.5.1.54); methylenetetrahydrofolate reductase [NAD(P)H] (EC 1.5.1.20). Genes: IV88_GL001050 (A0A0R2NE03)
  (6S)-5-methyl-5,6,7,8-tetrahydrofolate + NAD(+) = (6R)-5,10-methylene-5,6,7,8-tetrahydrofolate + NADH + H(+) [RHEA:19821]
Member: formate--tetrahydrofolate ligase (EC 6.3.4.3). Genes: fhs (IV88_GL000117, A0A0R2NLW5)
  (6S)-5,6,7,8-tetrahydrofolate + formate + ATP = (6R)-10-formyltetrahydrofolate + ADP + phosphate [RHEA:20221]
Member: methenyltetrahydrofolate cyclohydrolase (EC 3.5.4.9); methylenetetrahydrofolate dehydrogenase (NADP(+)) (EC 1.5.1.5). Genes: folD (IV88_GL000412, A0A0R2NH86)
  (6R)-5,10-methenyltetrahydrofolate + H2O = (6R)-10-formyltetrahydrofolate + H(+) [RHEA:23700]
  (6R)-5,10-methylene-5,6,7,8-tetrahydrofolate + NADP(+) = (6R)-5,10-methenyltetrahydrofolate + NADPH [RHEA:22812]
